Glycosaminoglycan degradation - Haliotis rubra (blacklip abalone)
KEGG pathway hrj00531
Organism: Haliotis rubra (blacklip abalone) (Eukaryotes > Animals > other Protostomes > Mollusks)
Projected from a reference pathway through KEGG orthologs, so not all of it need apply to this organism.
Class: Metabolism > Glycan biosynthesis and metabolism

Heparan sulfate degradation (module M00078, complete in this genome):
1. Heparan sulfate <=> (GlcA)2 (GlcN)1 (GlcNAc)1 (LIdoA)1 (S)4. Heparan sulfate + H2O <=> Heparan sulfate + G13034 (R07811, EC 3.2.1.166, 3.2.1.-). Catalysed by heparanase: 124263021, 124263022, 124263026, 124263028, 124263029, 124263038, 124278350, 124278401, 124279718, 124279724, 124291163, 124291166, 124291175, 124273906, 124273970, 124273972, 124275049; heparanase 2: 124279719.
2. (GlcA)2 (GlcN)1 (GlcNAc)1 (LIdoA)1 (S)4 => (GlcA)2 (GlcN)1 (GlcNAc)1 (LIdoA)1 (S)3. G13034 + H2O <=> G13035 + Sulfate (R07812, EC 3.1.6.13). Catalysed by iduronate 2-sulfatase: 124286941, 124286945, 124287446, 124287447, 124287449, 124287451, 124287452, 124287453, 124287454, 124287455, 124287457, 124287483, 124287488, 124287489, 124253119, 124265030, 124290992, 124269853, 124269854, 124269855, 124292414, 124292415, 124292417, 124292418, 124270479, 124270480, 124270816, 124272583, 124262409, 124274728.
3. (GlcA)2 (GlcN)1 (GlcNAc)1 (LIdoA)1 (S)3 => (GlcA)2 (GlcN)1 (GlcNAc)1 (S)3. G13035 + H2O <=> G13036 + L-Iduronic acid (R07813, EC 3.2.1.76). Catalysed by L-iduronidase: 124259609, 124262708, 124262709.
4. (GlcA)2 (GlcN)1 (GlcNAc)1 (S)3 => (GlcA)2 (GlcN)1 (GlcNAc)1 (S)2. G13036 + H2O <=> G13037 + Sulfate (R07814, EC 3.10.1.1). Catalysed by N-sulfoglucosamine sulfohydrolase: 124263045, 124263062, 124266384, 124266393, 124269809, 124284129.
5. (GlcA)2 (GlcN)1 (GlcNAc)1 (S)2 => (GlcA)2 (GlcNAc)2 (S)2. Acetyl-CoA + G13037 <=> CoA + G13038 (R07815, EC 2.3.1.78). Catalysed by heparan-alpha-glucosaminide N-acetyltransferase: 124279564, 124274165.
6. (GlcA)2 (GlcNAc)2 (S)2 => (GlcA)2 (GlcNAc)1 (S)2. G13038 + H2O <=> G13039 + N-Acetyl-D-glucosamine (R07816, EC 3.2.1.50). Catalysed by alpha-N-acetylglucosaminidase: 124265867, 124260053, 124260054, 124260055.
7. (GlcA)2 (GlcNAc)1 (S)2 => (GlcA)2 (GlcNAc)1 (S)1. Reaction R07817. No gene is listed for this step.
8. (GlcA)2 (GlcNAc)1 (S)1 => (GlcA)1 (GlcNAc)1 (S)1. G13040 + H2O <=> G09660 + D-Glucuronate (R07818, EC 3.2.1.31). Catalysed by beta-glucuronidase: 124277234, 124267908, 124260817, 124274433.
9. (GlcA)1 (GlcNAc)1 (S)1 => (GlcA)1 (GlcNAc)1. G09660 + H2O <=> G02632 + Sulfate (R07819, EC 3.1.6.14). Catalysed by N-acetylglucosamine-6-sulfatase: 124254025, 124254029, 124281890, 124281891.

Keratan sulfate degradation (module M00079, complete in this genome):
1. Keratan sulfate => (Gal)2 (GlcNAc)2 (S)3. Reaction R07805. No gene is listed for this step.
2. (Gal)2 (GlcNAc)2 (S)3 => (Gal)2 (GlcNAc)2 (S)2. G01945 + H2O <=> G01977 + Sulfate (R07806, EC 3.1.6.4). Catalysed by N-acetylgalactosamine-6-sulfatase: 124266348.
3. (Gal)2 (GlcNAc)2 (S)2 => (Gal)1 (GlcNAc)2 (S)2. G01977 + H2O <=> G13073 + D-Galactose (R07807, EC 3.2.1.23). Catalysed by beta-galactosidase: 124278146, 124273131, 124273148.
4. (Gal)1 (GlcNAc)2 (S)2 => (Gal)1 (GlcNAc)2 (S)1. G13073 + H2O <=> G13074 + Sulfate (R07808, EC 3.1.6.14). Catalysed by N-acetylglucosamine-6-sulfatase: 124254025, 124254029, 124281890, 124281891.
5. (Gal)1 (GlcNAc)2 (S)1 => (Gal)1 (GlcNAc)1 (S)1. G13074 + H2O <=> G01391 + N-Acetyl-D-glucosamine (R07809, EC 3.2.1.52). Catalysed by hexosaminidase: 124252701, 124253196, 124255404, 124267395, 124267697, 124268054, 124280272, 124259963.
Alternative to steps 4-5: (Gal)1 (GlcNAc)2 (S)2 => (Gal)1 (GlcNAc)1 (S)1. G13073 + H2O <=> G01391 + N-Acetyl-D-glucosamine 6-sulfate (R07810, EC 3.2.1.52). Catalysed by hexosaminidase: 124252701, 124253196, 124255404, 124267395, 124267697, 124268054, 124280272, 124259963.

Dermatan sulfate degradation (module M00076, complete in this genome):
1. Dermatan sulfate => (GalNAc)2 (GlcA)1 (LIdoA)1 (S)3. Reaction R07820. No gene is listed for this step.
2. (GalNAc)2 (GlcA)1 (LIdoA)1 (S)3 => (GalNAc)2 (GlcA)1 (LIdoA)1 (S)2. G13041 + H2O <=> G13042 + Sulfate (R07821, EC 3.1.6.13). Catalysed by iduronate 2-sulfatase: 124286941, 124286945, 124287446, 124287447, 124287449, 124287451, 124287452, 124287453, 124287454, 124287455, 124287457, 124287483, 124287488, 124287489, 124253119, 124265030, 124290992, 124269853, 124269854, 124269855, 124292414, 124292415, 124292417, 124292418, 124270479, 124270480, 124270816, 124272583, 124262409, 124274728.
3. (GalNAc)2 (GlcA)1 (LIdoA)1 (S)2 => (GalNAc)2 (GlcA)1 (S)2. G13042 + H2O <=> G12336 + L-Iduronic acid (R07822, EC 3.2.1.76). Catalysed by L-iduronidase: 124259609, 124262708, 124262709.
4. (GalNAc)2 (GlcA)1 (S)2 => (GalNAc)2 (GlcA)1 (S)1. G12336 + H2O <=> G13043 + Sulfate (R07823, EC 3.1.6.12). Catalysed by arylsulfatase B: 124275731, 124264005, 124264016, 124264027, 124264039, 124264055, 124287590, 124287599, 124287613, 124287628, 124287866, 124287867, 124287873, 124287875, 124287878, 124277670, 124265677, 124265694, 124266337, 124266346, 124266355, 124255519, 124255520, 124255872, 124255876, 124255877, 124255884, 124256247, 124291481, 124257483, 124257504, 124257505, 124257506, 124269168, 124282275, 124270485, 124270864, 124270866, 124270868, 124270869, 124270870, 124270872, 124270873, 124283334, 124283335, 124283336, 124283338, 124283341, 124283342, 124271678, 124285715, 124275215, 124275219, 124275246, 124275249, 124275250, 124275252, 124275253, 124275254, 124275313, 124275314, 124275315, 124275319, 124275324, 124275325, 124275326, 124286414.
5. (GalNAc)2 (GlcA)1 (S)1 => DWA-2. G13043 + H2O <=> DWA-2 + N-Acetylgalactosamine (R07824, EC 3.2.1.35). Catalysed by hyaluronoglucosaminidase: 124256273, 124256289.

Further reactions:
(GalNAc)2 (GlcA)1 (S)2 => DWA-2. G12336 + H2O <=> DWA-2 + N-Acetylgalactosamine 4-sulfate (R07825, EC 3.2.1.35). Catalysed by hyaluronoglucosaminidase: 124256273, 124256289.
Hyaluronic acid => (GlcA)2 (GlcNAc)2. Hyaluronic acid + H2O <=> Hyaluronic acid + G00526 (R10905, EC 3.2.1.35). Catalysed by hyaluronoglucosaminidase: 124256273, 124256289.
(GlcA)2 (GlcNAc)2 => (GlcA)1 (GlcNAc)2. G00526 + H2O <=> G00711 + D-Glucuronate (R10830, EC 3.2.1.31). Catalysed by beta-glucuronidase: 124277234, 124267908, 124260817, 124274433.

Modules complete in this genome:
Dermatan sulfate degradation (M00076)
Chondroitin sulfate degradation (M00077)
Heparan sulfate degradation (M00078)
Keratan sulfate degradation (M00079)
